Organism: Rhinoptilus africanus. Proteins placed by automatic annotation (unreviewed entries).

Member: NADP-retinol dehydrogenase (EC 1.1.1.300). Genes: Rdh10 (RHIAFR_R05066, A0A7L1IZI0)
  all-trans-retinol + NADP(+) = all-trans-retinal + NADPH + H(+) [RHEA:25033]

Pathway: retinol metabolism (cofactor metabolism) in Rhinoptilus africanus.
